# Carbon fixation in photosynthetic organisms - Lentilactobacillus laojiaonis
KEGG pathway llao00710
Organism: Lentilactobacillus laojiaonis (Prokaryotes > Bacteria > Bacilli > Lentilactobacillus)
Projected from a reference pathway through KEGG orthologs, so not all of it need apply to this organism.
Only part of this genome's gene assignments is listed here.
Class: Metabolism > Energy metabolism

Reactions
- 3-Phospho-D-glycerate => 3-Phospho-D-glyceroyl phosphate. ATP + 3-Phospho-D-glycerate <=> ADP + 3-Phospho-D-glyceroyl phosphate (R01512, EC 2.7.2.3). Catalysed by phosphoglycerate kinase: LHL71_04515.
- 3-Phospho-D-glyceroyl phosphate => D-Glyceraldehyde 3-phosphate. D-Glyceraldehyde 3-phosphate + Orthophosphate + NAD+ <=> 3-Phospho-D-glyceroyl phosphate + NADH + H+ (R01061, EC 1.2.1.12). Catalysed by glyceraldehyde 3-phosphate dehydrogenase (phosphorylating): gap (LHL71_04520).
- D-Glyceraldehyde 3-phosphate <=> Glycerone phosphate (R01015, EC 5.3.1.1). Catalysed by triosephosphate isomerase (TIM): tpiA (LHL71_04510).
- D-Ribose 5-phosphate <=> D-Ribulose 5-phosphate (R01056, EC 5.3.1.6). Catalysed by ribose 5-phosphate isomerase A: rpiA (LHL71_04855).
- D-Xylulose 5-phosphate => D-Ribulose 5-phosphate. D-Ribulose 5-phosphate <=> D-Xylulose 5-phosphate (R01529, EC 5.1.3.1). Catalysed by ribulose-phosphate 3-epimerase: rpe (LHL71_02810).
